One subsystem of EMBL GEMs Pseudarthrobacter phenanthrenivorans Sphe3, a genome-scale metabolic model of Pseudarthrobacter phenanthrenivorans Sphe3: 3 reactions and 3 genes.
The model file names no subsystems; reactions are grouped by the subsystem or pathway that their identifiers have in BiGG, VMH, KEGG or MetaCyc, so a group may be only a fragment of its pathway.

- ATP + CoA + Hexadecanoate (n-C16:0) → AMP + Palmitoyl-CoA (n-C16:0CoA) + Diphosphate in the cytosol. Fatty acid  CoA ligase  hexadecanoate (EC 6.2.1.3), encoded by WP_013600632.1 or WP_013600916.1 or WP_013601899.1.
- ATP + CoA + Hexadecenoate (n-C16:1) → AMP + Hexadecenoyl-CoA (n-C16:1CoA) + Diphosphate in the cytosol. Fatty acid  CoA ligase  hexadecenoate, encoded by WP_013600916.1 or WP_013601899.1.
- ATP + CoA + Octadecenoate (n-C18:1) → AMP + Octadecenoyl-CoA (n-C18:1CoA) + Diphosphate in the cytosol. Fatty acid  CoA ligase  octadecenoate, encoded by WP_013600916.1 or WP_013601899.1.

Genes: WP_013600632.1, WP_013600916.1, WP_013601899.1

Subsystem: Fatty acid activation